MapMan bin: Amino acid metabolism > degradation > lysine > piperideine-6-carboxylate dehydrogenase
Species: Triticum aestivum
Database: MapMan bin assignment (PLAZA 5.0)
Identifier: 4.2.4.2
Parent bin: Amino acid metabolism > degradation > lysine

Genes assigned to this bin (3):
- LOC123121538 (aldehyde dehydrogenase family 7 member A1)
- LOC123111970 (aldehyde dehydrogenase family 7 member A1)
- LOC100682438 (aldehyde dehydrogenase family 7 member A1)
